Tetrahydrofolate interconversion in Paramagnetospirillum kuznetsovii

Class: One-carbon metabolism. Proteins placed by automatic annotation (unreviewed entries).

Member: glycine hydroxymethyltransferase (EC 2.1.2.1); D-alanine 2-hydroxymethyltransferase (EC 2.1.2.7). Genes: glyA (CU669_07390, A0A364NZJ6)
  (6R)-5,10-methylene-5,6,7,8-tetrahydrofolate + glycine + H2O = (6S)-5,6,7,8-tetrahydrofolate + L-serine [RHEA:15481]
  (6R)-5,10-methylene-5,6,7,8-tetrahydrofolate + D-alanine + H2O = 2-methylserine + (6S)-5,6,7,8-tetrahydrofolate [RHEA:10064]
Member: methylenetetrahydrofolate reductase (NADH) (EC 1.5.1.54); methylenetetrahydrofolate reductase [NAD(P)H] (EC 1.5.1.20). Genes: CU669_05475 (A0A364P0G8)
  (6S)-5-methyl-5,6,7,8-tetrahydrofolate + NAD(+) = (6R)-5,10-methylene-5,6,7,8-tetrahydrofolate + NADH + H(+) [RHEA:19821]
Member: methenyltetrahydrofolate cyclohydrolase (EC 3.5.4.9); methylenetetrahydrofolate dehydrogenase (NADP(+)) (EC 1.5.1.5). Genes: folD (CU669_06025, A0A364P1A1)
  (6R)-5,10-methenyltetrahydrofolate + H2O = (6R)-10-formyltetrahydrofolate + H(+) [RHEA:23700]
  (6R)-5,10-methylene-5,6,7,8-tetrahydrofolate + NADP(+) = (6R)-5,10-methenyltetrahydrofolate + NADPH [RHEA:22812]
